Organism: Clostridium frigidicarnis. Proteins placed by automatic annotation (unreviewed entries).

Sub-pathway: carbamoyl phosphate from bicarbonate
Step 1 of 1: carbamoyl-phosphate synthase (glutamine-hydrolyzing) (EC 6.3.5.5). Genes: carA (SAMN04488528_104913, A0A1I1AVP2)
  hydrogencarbonate + L-glutamine + 2 ATP + H2O = carbamoyl phosphate + L-glutamate + 2 ADP + phosphate + 2 H(+) [RHEA:18633]
  L-glutamine + H2O = L-glutamate + NH4(+) [RHEA:15889]
Step 1 of 1: carbamoyl-phosphate synthase (glutamine-hydrolyzing) (EC 6.3.5.5); carbamoyl-phosphate synthase (ammonia) (EC 6.3.4.16). Genes: carB (SAMN04488528_104914, A0A1I1AVT9)
  hydrogencarbonate + L-glutamine + 2 ATP + H2O = carbamoyl phosphate + L-glutamate + 2 ADP + phosphate + 2 H(+) [RHEA:18633]
  hydrogencarbonate + NH4(+) + 2 ATP = carbamoyl phosphate + 2 ADP + phosphate + 2 H(+) [RHEA:18029]

Sub-pathway: L-arginine from L-ornithine and carbamoyl phosphate
Step 2 of 3: argininosuccinate synthase (EC 6.3.4.5). Genes: argG (SAMN04488528_100457, A0A1I0W551)
  L-citrulline + L-aspartate + ATP = 2-(N(omega)-L-arginino)succinate + AMP + diphosphate + H(+) [RHEA:10932]
Step 3 of 3: argininosuccinate lyase (EC 4.3.2.1). Genes: argH (SAMN04488528_100458, A0A1I0W5S8)
  2-(N(omega)-L-arginino)succinate = fumarate + L-arginine [RHEA:24020]

Not placed at a step:
Other members. Genes: argR (SAMN04488528_100566, A0A1I0WHW3)

Pathway: L-arginine biosynthesis (amino-acid biosynthesis) in Clostridium frigidicarnis.
